Organism: Aestuariibaculum suncheonense. Proteins placed by automatic annotation (unreviewed entries).

Sub-pathway: formate from pyruvate
Step 1 of 1: formate C-acetyltransferase (EC 2.3.1.54). Genes: pflB (ICJ84_04270, A0A8J6U9Z8)
  formate + acetyl-CoA = pyruvate + CoA [RHEA:11844]

Pathway: pyruvate fermentation (fermentation) in Aestuariibaculum suncheonense.
